Glutamate metabolism in Aeromonas eucrenophila CECT 4224
Subsystem of EMBL GEMs Aeromonas eucrenophila CECT 4224, a genome-scale metabolic model of Aeromonas eucrenophila CECT 4224. It holds 6 reactions and 10 genes.
The model file names no subsystems; reactions are grouped by the subsystem or pathway that their identifiers have in BiGG, VMH, KEGG or MetaCyc, so a group may be only a fragment of its pathway.

- L-Glutamine + H2O -> L-Glutamate + Ammonium in the periplasm. Glutaminase (EC 6.3.5.5), encoded by WP_042641440.1 or WP_042644200.1.
- ATP + L-Glutamate + Ammonium -> ADP + L-Glutamine + H+ + Phosphate in the cytosol. Glutamine synthetase (EC 6.3.1.2), encoded by WP_042639233.1 or WP_042644599.1.
- L-Glutamine + H2O -> L-Glutamate + Ammonium in the cytosol. Glutaminase (EC 6.3.5.5), encoded by WP_042641440.1 or WP_042644317.1 or WP_082041380.1.
- L-Glutamate + H2O + NAD+ -> 2-Oxoglutarate + H+ + NADH + Ammonium in the cytosol. Glutamate dehydrogenase  NAD (EC 1.4.1.4), encoded by WP_042638275.1 or WP_042641838.1.
- L-Glutamate + H2O + NADP+ <-> 2-Oxoglutarate + H+ + NADPH + Ammonium in the cytosol. Glutamate dehydrogenase (NADP) (EC 1.4.1.4), encoded by WP_042641838.1.
- 2-Oxoglutarate + L-Glutamine + H+ + NADPH -> 2 L-Glutamate + NADP+ in the cytosol. Glutamate synthase (NADPH) (EC 1.4.1.13), encoded by WP_042640445.1 and WP_042640447.1.

Genes: WP_042639233.1, WP_042644599.1, WP_042638275.1, WP_042641838.1, WP_042641440.1, WP_042644317.1, WP_082041380.1, WP_042644200.1, WP_042640445.1, WP_042640447.1